Organism: Youhaiella tibetensis fig4, genome GCF_008000755.1 (Alphaproteobacteria); 34 of 67 orthologous groups of one pathway present.

- DusA, tRNA-dihydrouridine synthase (COG0042; EC 1.3.1.91): FNA67_RS06800 (WP_147655492.1, 338 aa), FNA67_RS10810 (WP_244616331.1, 334 aa)
- MiaA, tRNA A37 N6-isopentenylltransferase MiaA (COG0324; EC 2.5.1.75): FNA67_RS14675 (WP_244616357.1, 294 aa)
- MiaB, tRNA A37 methylthiotransferase MiaB (COG0621; EC 2.8.4.3): FNA67_RS13145 (WP_210246478.1, 434 aa), FNA67_RS19815 (WP_147657829.1, 421 aa), FNA67_RS21510 (WP_147658072.1, 469 aa)
- TsaB, tRNA A37 threonylcarbamoyladenosine modification protein TsaB (COG1214): FNA67_RS21530 (WP_049707098.1, 205 aa)
- TsaC, tRNA A37 threonylcarbamoyladenosine synthetase subunit TsaC/SUA5/YrdC (COG0009; EC 2.7.7.87): FNA67_RS05555 (WP_049704268.1, 314 aa)
- TsaD, tRNA A37 threonylcarbamoyltransferase TsaD (COG0533; EC 2.3.1.234): FNA67_RS20520 (WP_147658267.1, 350 aa)
- TsaE, tRNA A37 threonylcarbamoyladenosine biosynthesis protein TsaE (COG0802): FNA67_RS02700 (WP_049707615.1, 148 aa)
- TrmB, tRNA G46 N7-methylase TrmB (COG0220; EC 2.1.1.33): FNA67_RS21480 (WP_147658069.1, 236 aa)
- TrmD, tRNA G37 N-methylase TrmD (COG0336; EC 2.1.1.228): FNA67_RS19775 (WP_147657816.1, 227 aa)
- MnmA, tRNA U34 2-thiouridine synthase MnmA/TrmU, contains the PP-loop ATPase domain (COG0482; EC 2.8.1.13): FNA67_RS17545 (WP_174851706.1, 382 aa)
- MnmE, tRNA U34 5-carboxymethylaminomethyl modifying GTPase MnmE/TrmE (COG0486): FNA67_RS21040 (WP_147658027.1, 432 aa)
- MnmG, tRNA U34 5-carboxymethylaminomethyl modifying enzyme MnmG/GidA (COG0445): FNA67_RS21035 (WP_147658026.1, 620 aa)
- PcnB, tRNA nucleotidyltransferase/poly(A) polymerase (COG0617; EC 2.7.7.72): FNA67_RS16130 (WP_147656914.1, 398 aa)
- QueA, S-adenosylmethionine:tRNA-ribosyltransferase-isomerase (queuine synthetase) (COG0809; EC 2.4.99.17): FNA67_RS10970 (WP_147656056.1, 362 aa)
- QueG, Epoxyqueuosine reductase QueG (queuosine biosynthesis) (COG1600; EC 1.17.99.6): FNA67_RS01000 (WP_147654747.1, 375 aa)
- SpoU, tRNA G18 (ribose-2'-O)-methylase SpoU (COG0566; EC 2.1.1.34): FNA67_RS13490 (WP_049705652.1, 249 aa)
- TadA, tRNA(Arg) A34 adenosine deaminase TadA (COG0590; EC 3.5.4.33): FNA67_RS04805 (WP_147655247.1, 149 aa), FNA67_RS11195 (WP_049705190.1, 156 aa), FNA67_RS16405 (WP_147658224.1, 202 aa)
- RluF, tRNA(Tyr)-35 pseudouridylate synthase RluF (COG1187): FNA67_RS04770 (WP_053167668.1, 543 aa)
- Tgt, Queuine/archaeosine tRNA-ribosyltransferase (COG0343; EC 2.4.2.29): FNA67_RS10960 (WP_147656054.1, 375 aa)
- TilS, tRNA(Ile)-lysidine synthase TilS/MesJ or tRNA-C32 2-thiocytidine synthase TtcA (COG0037; EC 6.3.4.19;EC 2.8.1.-): FNA67_RS13915 (WP_147656396.1, 288 aa), FNA67_RS17910 (WP_147657367.1, 419 aa)
- Trm4, tRNA-C34 or C48 C5-methylase Trm4/Trm9 (COG0144; EC:2.1.1.229;EC 2.1.1.-): FNA67_RS08500 (WP_147655744.1, 427 aa), FNA67_RS20555 (WP_147657982.1, 435 aa)
- Trm7, tRNA-C32/G34 (ribose-2'-O)-methylase Trm7 (COG0293; EC 2.1.1.205): FNA67_RS08470 (WP_049704782.1, 237 aa)
- TrmA, tRNA/tmRNA/rRNA uracil-C5-methylase, TrmA/RlmC/RlmD family (COG2265; EC 2.1.1.35;EC 2.1.1.189;EC 2.1.1.190): FNA67_RS19740 (WP_147657808.1, 397 aa)
- TrmFO, Folate-dependent tRNA-U54 methylase TrmFO/GidA (COG1206; EC 2.1.1.74): FNA67_RS11360 (WP_049705218.1, 462 aa)
- TrmJ, tRNA-C32,U32 (ribose-2'-O)-methylase TrmJ or a related methyltransferase (COG0565; EC 2.1.1.200): FNA67_RS13940 (WP_147656400.1, 271 aa)
- Dcm, tRNA-C38 C5-methylase DNMT2/TRDMT1 (COG0270; EC 2.1.1.204): FNA67_RS01160 (WP_147654771.1, 649 aa), FNA67_RS02845 (WP_147654991.1, 518 aa), FNA67_RS04165 (WP_147655174.1, 417 aa), FNA67_RS09520 (WP_147655872.1, 665 aa)
- CmoM, tRNA-U34 5-carboxymethoxyuridine methylase CmoM (COG2227; EC:2.1.1.-): FNA67_RS00390 (WP_170267155.1, 296 aa), FNA67_RS00420 (WP_170267156.1, 279 aa), FNA67_RS06345 (WP_210246445.1, 283 aa), FNA67_RS18965 (WP_280176971.1, 247 aa)
- TapT, tRNA-U47 aminocarboxypropyltransferase TapT (COG1187; EC:2.5.1.25): FNA67_RS04770 (WP_053167668.1, 543 aa)
- TrmL, tRNA(Leu) C34 or U34 (ribose-2'-O)-methylase TrmL, contains SPOUT domain (COG0219; EC 2.1.1.207): FNA67_RS16110 (WP_147656910.1, 156 aa)
- TrmN6, tRNA1(Val) A37 N6-methylase TrmN6 (COG4123; EC 2.1.1.223): FNA67_RS05405 (WP_170267214.1, 221 aa)
- TrmR, tRNA 5-hydroxyU34 O-methylase TrmR/YrrM (COG4122; EC 2.1.1.-): FNA67_RS13375 (WP_147656340.1, 221 aa)
- Trm14, tRNA-G6 N2-methylase Trm14 (COG0116; EC 2.1.1.256): FNA67_RS19395 (WP_244616400.1, 394 aa)
- TruA, tRNA-U38,U39,U40 pseudouridine synthase TruA (COG0101; EC 5.4.99.12): FNA67_RS01710 (WP_147654842.1, 245 aa)
- TruB, tRNA-U55 pseudouridine synthase TruB (COG0130; EC 5.4.99.25): FNA67_RS21645 (WP_049707119.1, 301 aa)
Not found in this genome: MiaE (COG4445), TcdA (COG1179), Bud32 (COG3642), Pcc1 (COG2892), Trm11 (COG1041), MnmC (COG4121), QueC (COG0603), QueD (COG0720), QueE (COG0602), QueFC (COG0780), CCA1 (COG1746), Cgi121 (COG1617), Gcd14 (COG2519), Pus10 (COG1258), SEN2 (COG1676), SelU (COG2603), Tan1 (COG1818), Thg1 (COG4021), TiaS (COG1571), TmcA (COG1444), TmcAL (COG1323), Trl1 (COG5324), Trm5 (COG2520), CmoB (COG0500), TrmK (COG2384), TrmO (COG1720), TrmY (COG1901), Trm1 (COG1867), Trm10 (COG2419), TruD (COG0585), Tyw1 (COG0731), Tyw3 (COG1590),  (COG2117)

Pathway or system: tRNA modification.
